Organism: Calothrix parasitica NIES-267. Proteins placed by automatic annotation (unreviewed entries).

Sub-pathway: UDP-N-acetyl-alpha-D-glucosamine from N-acetyl-alpha-D-glucosamine 1-phosphate
Step 1 of 1: UDP-N-acetylglucosamine diphosphorylase (EC 2.7.7.23); glucosamine-1-phosphate N-acetyltransferase (EC 2.3.1.157). Genes: glmU (NIES267_67350, A0A1Z4M174)
  N-acetyl-alpha-D-glucosamine 1-phosphate + UTP + H(+) = UDP-N-acetyl-alpha-D-glucosamine + diphosphate [RHEA:13509]
  alpha-D-glucosamine 1-phosphate + acetyl-CoA = N-acetyl-alpha-D-glucosamine 1-phosphate + CoA + H(+) [RHEA:13725]

Pathway: UDP-N-acetyl-alpha-D-glucosamine biosynthesis (nucleotide-sugar biosynthesis) in Calothrix parasitica NIES-267.
